Pantothenate and CoA biosynthesis - Tateyamaria sp. SN3-11
KEGG pathway tate00770
Organism: Tateyamaria sp. SN3-11 (Prokaryotes > Bacteria > Alphaproteobacteria > Tateyamaria)
Genes are placed on KEGG's reference pathway by orthology. The organism may not use every step.
Only part of this genome's gene assignments is listed here.
Class: Metabolism > Metabolism of cofactors and vitamins

[Reactions]
  Pantetheine 4'-phosphate <=> Dephospho-CoA. ATP + Pantetheine 4'-phosphate <=> Diphosphate + Dephospho-CoA (R03035, EC 2.7.7.3). Catalysed by pantetheine-phosphate adenylyltransferase: coaD (ACMHLQ_02790).
  (R)-Pantoate + beta-Alanine => Pantothenate. ATP + (R)-Pantoate + beta-Alanine <=> AMP + Diphosphate + Pantothenate (R02473, EC 6.3.2.1). Catalysed by pantoate--beta-alanine ligase: panC (ACMHLQ_00455).
  Pantetheine 4'-phosphate <=> Dephospho-CoA. Dephospho-CoA + H2O <=> Pantetheine 4'-phosphate + AMP (R03036, EC 3.6.1.9). Catalysed by nucleoside triphosphate diphosphatase: mazG (ACMHLQ_23470).
  CoA + Apo-[acyl-carrier protein] => Acyl-carrier protein + Adenosine 3',5'-bisphosphate. CoA + Apo-[acyl-carrier protein] <=> Adenosine 3',5'-bisphosphate + Acyl-carrier protein (R01625, EC 2.7.8.7). Catalysed by holo-[acyl-carrier protein] synthase: acpS (ACMHLQ_15535).
  Pyruvate => (S)-2-Acetolactate. (S)-2-Acetolactate + CO2 <=> 2 Pyruvate (R00226, EC 2.2.1.6). Catalysed by acetolactate synthase I/III small subunit: ilvN (ACMHLQ_02320).
  (S)-2-Acetolactate => (R)-2,3-Dihydroxy-3-methylbutanoate. (R)-2,3-Dihydroxy-3-methylbutanoate + NADP+ <=> (S)-2-Acetolactate + NADPH + H+ (R04439, EC 1.1.1.86). Catalysed by ketol-acid reductoisomerase: ilvC (ACMHLQ_04255).
  5,6-Dihydrouracil <=> Uracil. 5,6-Dihydrouracil + NAD+ <=> Uracil + NADH + H+ (R00977, EC 1.3.1.1). Catalysed by dihydropyrimidine dehydrogenase (NAD+) subunit PreA: preA (ACMHLQ_09255).

[Modules complete in this genome]
  Coenzyme A biosynthesis, pantothenate => CoA (M00120)
